Organism: Oryzisolibacter propanilivorax. Proteins placed by automatic annotation (unreviewed entries).

Member: 3-deoxy-8-phosphooctulonate synthase (EC 2.5.1.55). Genes: kdsA (SAMN05428957_10389, A0A1G9R8Y2)
  D-arabinose 5-phosphate + phosphoenolpyruvate + H2O = 3-deoxy-alpha-D-manno-2-octulosonate-8-phosphate + phosphate [RHEA:14053]

Pathway: lipopolysaccharide biosynthesis (bacterial outer membrane biogenesis) in Oryzisolibacter propanilivorax.
